5-phospho-alpha-D-ribose 1-diphosphate biosynthesis in Syntrophaceticus schinkii

Class: Metabolic intermediate biosynthesis. Proteins placed by automatic annotation (unreviewed entries).

Member: phosphopentomutase (EC 5.4.2.7). Genes: drm (SSCH_50025, A0A0B7MML5)
  2-deoxy-alpha-D-ribose 1-phosphate = 2-deoxy-D-ribose 5-phosphate [RHEA:27658]
  alpha-D-ribose 1-phosphate = D-ribose 5-phosphate [RHEA:18793]
